# Ankrd27
Organism: Rattus norvegicus (translated from human by orthology)
Identifier: A0A0G2K7U7

Regulation collected from pathway and interaction resources:
Binding partners, no direction known: Smad1 [HPRD, SPIKE; PMID 15231748]